# Tubgcp3
Organism: Rattus norvegicus (translated from human by orthology)
Evidence: text mining, prediction, high-throughput screens or automatic expansion of pathway diagrams; not curated as such by hand
Identifier: A0A8I6GLP6

Text-mined or predicted regulation:
- Transcription factors without a cited paper, each regulates transcription of Tubgcp3: A0A8I5ZMQ8 [ARACNe-GTEx, PAZAR, DoRothEA confidence D]; E2f4, Ets1, Foxa1, Gata2, Gata3, Hnf4a, Spi1, Tfap2c, Tp53 [PAZAR, DoRothEA confidence D]